Glutathione metabolism in Taphrina deformans PYCC 5710

Class: Sulfur metabolism. Proteins placed by automatic annotation (unreviewed entries).

Member: glutathione gamma-glutamate hydrolase (EC 3.4.19.13); gamma-glutamyltransferase (EC 2.3.2.2). Genes: TAPDE_004342 (R4XHI3)
  glutathione + H2O = L-cysteinylglycine + L-glutamate [RHEA:28807]
  an S-substituted glutathione + H2O = an S-substituted L-cysteinylglycine + L-glutamate [RHEA:59468]
  an N-terminal (5-L-glutamyl)-[peptide] + an alpha-amino acid = 5-L-glutamyl amino acid + an N-terminal L-alpha-aminoacyl-[peptide] [RHEA:23904]
Member: glutathione gamma-glutamate hydrolase (EC 3.4.19.13); gamma-glutamyltransferase (EC 2.3.2.2). Genes: TAPDE_001154 (R4XDB8)
  an S-substituted glutathione + H2O = an S-substituted L-cysteinylglycine + L-glutamate [RHEA:59468]
  glutathione + H2O = L-cysteinylglycine + L-glutamate [RHEA:28807]
  an N-terminal (5-L-glutamyl)-[peptide] + an alpha-amino acid = 5-L-glutamyl amino acid + an N-terminal L-alpha-aminoacyl-[peptide] [RHEA:23904]
